Organism: Daucus carota subsp. Sativus
Source: CarrotCyc enzyme list, placed on PMN pathways by enzyme name (computationally predicted pathway/genome database)

Reaction steps:
1. a phosphatidylcholine + H2O => a 1-lysophosphatidylcholine + a fatty acid + H+ (EC 3.1.1.32)
   enzyme: phospholipase A1, encoded by DCAR_028528, DCAR_006544, DCAR_007063, DCAR_008338, DCAR_006680, DCAR_005578, DCAR_014779, DCAR_014265, DCAR_003879, DCAR_010072, DCAR_004205, DCAR_014264, DCAR_001322, DCAR_002451, DCAR_004602, DCAR_012518, DCAR_000645, DCAR_031623, DCAR_023898, DCAR_024205, DCAR_023897, DCAR_021284, DCAR_024446, DCAR_025065, DCAR_017054, DCAR_019079, DCAR_024550, DCAR_028144, DCAR_028013, DCAR_017053
2. a phosphatidylcholine + H2O => a 2-lysophosphatidylcholine + a fatty acid + H+ (EC 3.1.1.4)
   enzyme: phosphatidylcholine sn-2 acylhydrolase, encoded by DCAR_026552, DCAR_028528, DCAR_019790, DCAR_006544, DCAR_006680, DCAR_014099, DCAR_006443, DCAR_007798, DCAR_014779, DCAR_014265, DCAR_010915, DCAR_003805, DCAR_001339, DCAR_010072, DCAR_012479, DCAR_002730, DCAR_014264, DCAR_004312, DCAR_010903, DCAR_010914, DCAR_009868, DCAR_012001, DCAR_010916, DCAR_025711, DCAR_010917, DCAR_024408, DCAR_018051, DCAR_019830, DCAR_029394
3. a phosphatidylcholine + coenzyme A <=> an acyl-CoA + a 2-lysophosphatidylcholine (EC 2.3.1.23)
   enzyme: 1-acylglycerophosphocholine O-acyltransferase, encoded by DCAR_005376, DCAR_008422, DCAR_004677, DCAR_024220, DCAR_022146
   follows step 1
4. a long-chain fatty acid + coenzyme A + ATP => a long-chain fatty acyl-CoA + diphosphate + AMP (EC 6.2.1.3)
   enzyme: Very long-chain acyl-CoA synthetase, encoded by DCAR_022082, DCAR_027187, DCAR_027703, DCAR_005043, DCAR_008663, DCAR_006109, DCAR_005018, DCAR_005189, DCAR_008744, DCAR_014088, DCAR_003550, DCAR_002394, DCAR_012325, DCAR_029887, DCAR_002393, DCAR_024604, DCAR_011098, DCAR_017432, DCAR_024426, DCAR_026335, DCAR_022167, DCAR_019669, DCAR_026457
   follows step 2, 1

Genes (80): DCAR_028528, DCAR_006544, DCAR_007063, DCAR_008338, DCAR_006680, DCAR_005578, DCAR_014779, DCAR_014265, DCAR_003879, DCAR_010072, DCAR_004205, DCAR_014264, DCAR_001322, DCAR_002451, DCAR_004602, DCAR_012518, DCAR_000645, DCAR_031623, DCAR_023898, DCAR_024205, DCAR_023897, DCAR_021284, DCAR_024446, DCAR_025065, DCAR_017054, DCAR_019079, DCAR_024550, DCAR_028144, DCAR_028013, DCAR_017053, DCAR_026552, DCAR_019790, DCAR_014099, DCAR_006443, DCAR_007798, DCAR_010915, DCAR_003805, DCAR_001339, DCAR_012479, DCAR_002730, DCAR_004312, DCAR_010903, DCAR_010914, DCAR_009868, DCAR_012001, DCAR_010916, DCAR_025711, DCAR_010917, DCAR_024408, DCAR_018051, DCAR_019830, DCAR_029394, DCAR_005376, DCAR_008422, DCAR_004677, DCAR_024220, DCAR_022146, DCAR_022082, DCAR_027187, DCAR_027703, DCAR_005043, DCAR_008663, DCAR_006109, DCAR_005018, DCAR_005189, DCAR_008744, DCAR_014088, DCAR_003550, DCAR_002394, DCAR_012325, DCAR_029887, DCAR_002393, DCAR_024604, DCAR_011098, DCAR_017432, DCAR_024426, DCAR_026335, DCAR_022167, DCAR_019669, DCAR_026457

The pathway described above is: phosphatidylcholine acyl editing

Identifier: PWY-6803
Pathway class: Fatty Acid and Lipid Biosynthesis
Linked pathways: a long-chain fatty acyl-CoA -> diacylglycerol and triacylglycerol biosynthesis; an acyl-CoA -> diacylglycerol and triacylglycerol biosynthesis
Evidence in the reference record: computational

Summary (from the reference record of this pathway):
Triacyglycerols (TAG) from vegetable oils are a major source of essential fatty acids in human diet, namely polyunsaturated fatty acids (PUFA) linoleate (18:2) and linolenate (18:3). In oilseeds, TAG is synthesized via the Kennedy pathway, where the precursor diacylglycerol (DAG) is de novo synthesized from glycerol-3-phosphate. In addition to the Kennedy pathway, there are several other paths supplying DAG for TAG biosynthesis during seed development in plants [PMID 19329563]. They involve a reverse activity of CDP-choline:1,2-diacylglycerol cholinephosphotransferas, and/or a novel enzyme phosphatidylcholine:diacylglycerol cholinephosphotransferase. Since further desaturation of 18:1 to form 18:2 and 18:3 occurs mainly in phosphatidylcholine (PC), these alternative paths can provide PC-derived DAG species which are enriched in PUFA for TAG synthesis. Further more, an acyl editing (acyl exchange) mechanism also exists that can further enrich PUFA in oilseed TAG [PMID 19329563]. Acyl exchange between acyl-CoA and PC has been detected in a number of plant species including microsomal preparations of developing safflower cotyledons [PMID 6497849] and developing soybean embryos [PMID 19329563]. Further experiments are required to reveal whether a reverse activity of acyl-CoA:lysophosphatidylcholine acyltransferase (LPCAT, 2.3.1.23) or a phospholipase A (3.1.1.4, 3.1.1.32), or both are involved in acyl-CoA and lysophosphatidylcholine generation [PMID 19329563]. In either case, PC-derived acyl-CoAs, which are rich in PUFA, can feed into the Kennedy pathway for TAG synthesis. Lysophosphatidylcholines can be converted back to PC to replenish the PC pool by the forward reaction of 2.3.1.23. In addition, in the forward reaction de novo synthesized acyl-CoAs can be incorporated into PC.
